Vesicle trafficking > post-Golgi trafficking > vesicle tethering > HOPS/CORVET tethering complexes > CORVET-specific component VPS3
Allium sativum, MapMan bin assignment (PLAZA 5.0)

Identifier: 22.3.4.9.7
Parent bin: Vesicle trafficking > post-Golgi trafficking > vesicle tethering > HOPS/CORVET tethering complexes

Genes assigned to this bin (4):
Asa7G04409 Asa7G02639 Asa7G02638 Asa7G04410
